A KEGG organism pathway
Organism: Deinococcus puniceus (Prokaryotes > Bacteria > Deinococcota > Deinococcus)
Derived from the reference map by orthology, which does not show that the pathway is active here.

[Reactions]
* 4-Methylcatechol => 2-Hydroxy-5-methyl-cis,cis-muconic semialdehyde. 4-Methylcatechol + Oxygen <=> 2-Hydroxy-5-methyl-cis,cis-muconic semialdehyde (R05295, EC 1.13.11.2). Catalysed by catechol 2,3-dioxygenase: SU48_11965.
* 2,3-Dihydroxytoluene => 2-Hydroxy-6-keto-2,4-heptadienoate. 2,3-Dihydroxytoluene + Oxygen <=> 2-Hydroxy-6-keto-2,4-heptadienoate (R04089, EC 1.13.11.2). Catalysed by catechol 2,3-dioxygenase: SU48_11965.

Name of this pathway: Xylene degradation - Deinococcus puniceus
KEGG pathway dpu00622
Class: Metabolism > Xenobiotics biodegradation and metabolism
